# Acarbose and validamycin biosynthesis - Chromobacterium subtsugae
KEGG pathway csut00525
Organism: Chromobacterium subtsugae (Prokaryotes > Bacteria > Betaproteobacteria > Chromobacterium)
Genes are placed on KEGG's reference pathway by orthology. The organism may not use every step.
Only part of this genome's gene assignments is listed here.
Class: Metabolism > Biosynthesis of other secondary metabolites

## Reactions
  dTDP-glucose => dTDP-4-oxo-6-deoxy-D-glucose. dTDP-glucose <=> dTDP-4-oxo-6-deoxy-D-glucose + H2O (R06513, EC 4.2.1.46). Catalysed by dTDP-glucose 4,6-dehydratase: rfbB (U6115_10320).
